Organism: Paenimyroides baculatum. Proteins placed by automatic annotation (unreviewed entries).

Sub-pathway: protoheme from protoporphyrin-IX
Step 1 of 1: protoporphyrin ferrochelatase (EC 4.98.1.1); coproporphyrin ferrochelatase (EC 4.99.1.9). Genes: hemH (F0460_00680, A0A5M6CUV5)
  heme b + 2 H(+) = protoporphyrin IX + Fe(2+) [RHEA:22584]
  Fe-coproporphyrin III + 2 H(+) = coproporphyrin III + Fe(2+) [RHEA:49572]

Pathway: protoheme biosynthesis (porphyrin-containing compound metabolism) in Paenimyroides baculatum.
